# Secondary metabolism > terpenoids > methylerythritol phosphate (MEP) pathway > 1-deoxy-D-xylulose 5-phosphate reductase (DXR)

Organism: Marchantia polymorpha
Source: MapMan bin assignment (MapMan store resource 538)

Genes assigned to this bin (2):
- mapoly0034s0078
- mapoly0064s0074

Identifier: 9.1.2.3
Parent bin: Secondary metabolism > terpenoids > methylerythritol phosphate (MEP) pathway
